Cagra.0487s0012 targets
Capsella grandiflora, PlantRegMap

Method: promoter motif matches that lie in conserved elements or pass the FunTFBS conservation filter

Targets with a functional binding site (FunTFBS) (76):
Cagra.0068s0004, Cagra.0084s0036, Cagra.0096s0068, Cagra.0114s0070, Cagra.0239s0074, Cagra.0248s0044, Cagra.0248s0112, Cagra.0255s0012, Cagra.0255s0013, Cagra.0255s0029, Cagra.0338s0011, Cagra.0569s0014, Cagra.0569s0015, Cagra.0596s0002, Cagra.0612s0051, Cagra.0635s0032, Cagra.0635s0038, Cagra.0666s0029, Cagra.0666s0030, Cagra.0799s0072, Cagra.0799s0073, Cagra.0799s0102, Cagra.0909s0035, Cagra.0909s0036, Cagra.0926s0086,
Cagra.1043s0001, Cagra.1043s0002, Cagra.1043s0036, Cagra.1085s0035, Cagra.1194s0038, Cagra.1194s0039, Cagra.1232s0007, Cagra.12450s0003, Cagra.1300s0007, Cagra.1365s0117, Cagra.1415s0014, Cagra.1508s0059, Cagra.1508s0111, Cagra.1508s0132, Cagra.1535s0019, Cagra.1629s0092, Cagra.1642s0012, Cagra.1671s0350, Cagra.1725s0002, Cagra.1744s0016, Cagra.1850s0013, Cagra.1889s0022, Cagra.1891s0020, Cagra.1961s0087, Cagra.2098s0072,
Cagra.2098s0073, Cagra.2104s0005, Cagra.2117s0047, Cagra.2179s0048, Cagra.2350s0105, Cagra.2471s0037, Cagra.3126s0022, Cagra.3373s0008, Cagra.3418s0003, Cagra.3418s0004, Cagra.3775s0002, Cagra.4006s0003, Cagra.4082s0032, Cagra.4111s0008, Cagra.4138s0011, Cagra.4395s0046, Cagra.6011s0021, Cagra.6011s0022, Cagra.6197s0004, Cagra.6197s0013, Cagra.6197s0014, Cagra.6207s0004, Cagra.6942s0022, Cagra.6942s0023, Cagra.7529s0002,
Cagra.8563s0004

Targets with a motif in a conserved element (155):
Cagra.4031s0001 Cagra.1629s0090 Cagra.3025s0008 Cagra.0799s0035 Cagra.2129s0005 Cagra.0568s0201 Cagra.12804s0002 Cagra.6767s0001 Cagra.6845s0070 Cagra.0844s0023 Cagra.0448s0047 Cagra.2238s0016 Cagra.0316s0012 Cagra.2236s0043 Cagra.1225s0074 Cagra.1036s0006 Cagra.2552s0006 Cagra.0484s0002 Cagra.1365s0051 Cagra.10427s0032 Cagra.1022s0003 Cagra.16209s0002 Cagra.2179s0041 Cagra.1957s0009 Cagra.0334s0015
Cagra.3745s0009 Cagra.1225s0072 Cagra.0342s0034 Cagra.0147s0018 Cagra.0050s0082 Cagra.9228s0002 Cagra.1225s0028 Cagra.1202s0006 Cagra.1150s0026 Cagra.2453s0002 Cagra.7352s0007 Cagra.2381s0012 Cagra.1365s0010 Cagra.4093s0020 Cagra.0925s0023 Cagra.1336s0022 Cagra.1111s0029 Cagra.1194s0019 Cagra.1268s0016 Cagra.1742s0016 Cagra.6845s0071 Cagra.0268s0009 Cagra.4153s0017 Cagra.10290s0003 Cagra.0342s0017
Cagra.4085s0002 Cagra.4491s0009 Cagra.1961s0042 Cagra.0004s0006 Cagra.1670s0019 Cagra.0567s0002 Cagra.2692s0006 Cagra.3823s0006 Cagra.1085s0019 Cagra.0084s0052 Cagra.0316s0061 Cagra.0686s0027 Cagra.0578s0044 Cagra.0402s0079 Cagra.1671s0021 Cagra.0003s0022 Cagra.4003s0015 Cagra.4849s0019 Cagra.2179s0013 Cagra.2495s0012 Cagra.2238s0015 Cagra.0596s0031 Cagra.0086s0061 Cagra.4456s0015 Cagra.8967s0010
Cagra.2235s0020 Cagra.1707s0015 Cagra.2468s0007 Cagra.3346s0028 Cagra.1714s0014 Cagra.2098s0044 Cagra.4396s0052 Cagra.4491s0001 Cagra.0824s0079 Cagra.3364s0001 Cagra.4399s0002 Cagra.0686s0028 Cagra.1981s0044 Cagra.2238s0051 Cagra.1670s0024 Cagra.1036s0005 Cagra.4006s0014 Cagra.3138s0013 Cagra.1671s0098 Cagra.0239s0061 Cagra.1226s0094 Cagra.1655s0018 Cagra.1945s0005 Cagra.2179s0014 Cagra.0133s0033
Cagra.0342s0011 Cagra.0495s0068 Cagra.4003s0047 Cagra.5588s0014 Cagra.5017s0008 Cagra.1968s0121 Cagra.1365s0011 Cagra.2453s0001 Cagra.4395s0167 Cagra.0566s0014 Cagra.0147s0008 Cagra.0666s0038 Cagra.3138s0002 Cagra.1721s0003 Cagra.0228s0033 Cagra.1225s0060 Cagra.0922s0007 Cagra.0605s0039 Cagra.12326s0001 Cagra.3807s0043 Cagra.1300s0010 Cagra.1841s0001 Cagra.0897s0088 Cagra.1642s0025 Cagra.2236s0042
Cagra.1629s0021 Cagra.21986s0005 Cagra.1361s0007 Cagra.0342s0010 Cagra.0154s0017 Cagra.0897s0007 Cagra.2235s0009 Cagra.5414s0025 Cagra.2961s0037 Cagra.0133s0099 Cagra.1043s0018 Cagra.5478s0006 Cagra.0083s0013 Cagra.4093s0019 Cagra.1078s0005 Cagra.5588s0013 Cagra.0043s0021 Cagra.1777s0036 Cagra.3517s0039 Cagra.0083s0014 Cagra.0787s0017 Cagra.4909s0028 Cagra.7254s0014 Cagra.12804s0008 Cagra.1036s0011
Cagra.0701s0020 Cagra.1618s0003 Cagra.2175s0033 Cagra.1629s0022 Cagra.1317s0085
